A pathway in Gallus gallus.

Interactions (the order is not curated; it follows the arrows of the diagram):
1. Inflammation -> Atherosclerosis
2. Bempedoic acid -> (PRKAA1, PRKAA2, PRKAB1, PRKAB2, PRKAG1, PRKAG2, PRKAG3)
3. Bempedoic acid -> SLC27A2
4. (PRKAA1, PRKAA2, PRKAB1, PRKAB2, PRKAG1, PRKAG2, PRKAG3) -| (MAPK3, MAPK9, MAPK12, MAPK10, MAPK13, MAPK8, MAPK11, MAPK14)
5. (PRKAA1, PRKAA2, PRKAB1, PRKAB2, PRKAG1, PRKAG2, PRKAG3) -| (G6PC1, G6PC2, G6PC3)
6. (PRKAA1, PRKAA2, PRKAB1, PRKAB2, PRKAG1, PRKAG2, PRKAG3) -| HMGA1
7. (PRKAA1, PRKAA2, PRKAB1, PRKAB2, PRKAG1, PRKAG2, PRKAG3) -| PCK2
8. (PRKAA1, PRKAA2, PRKAB1, PRKAB2, PRKAG1, PRKAG2, PRKAG3) -| (ACACA, ACACB)
9. (MAPK3, MAPK9, MAPK12, MAPK10, MAPK13, MAPK8, MAPK11, MAPK14) -> (Inflammation, CRP)
10. (G6PC1, G6PC2, G6PC3) -> Glucose
11. Glucose -> (Diabetes, Insulin resistance)
12. HMGA1 -> Sterol
13. Sterol -> LDL-C
14. LDL-C -> Atherosclerosis
15. (ACACA, ACACB) -> HMG-CoA
16. HMG-CoA -> HMGA1
17. HMG-CoA -> Malonyl-CoA
18. Malonyl-CoA -> Free fatty acid
19. Free fatty acid -> Trigylceride
20. Free fatty acid -> NAFLD
21. Trigylceride -> Atherosclerosis
22. NAFLD -> NASH
23. SLC27A2 -> Bempedoyl-CoA
24. Bempedoyl-CoA -| ACLY
25. ACLY -> Oxoloacetate
26. ACLY -> Acetyl-CoA
27. Oxoloacetate -> PCK2
28. Acetyl-CoA -> (ACACA, ACACB)
29. Citrate -> ACLY
30. Citrate -> Alpha-KG
31. Alpha-KG -> Succinyl-CoA
32. Succinyl-CoA -> Oxoloacetate
33. Oxoloacetate -> Citrate

Genes and proteins (24): G6PC1, G6PC2, PCK2, HMGA1, ACACA, ACACB, SLC27A2, ACLY, MAPK3, G6PC3, MAPK9, MAPK12, MAPK10, MAPK13, MAPK8, MAPK11, MAPK14, PRKAA1, PRKAA2, PRKAB1, PRKAB2, PRKAG1, PRKAG2, PRKAG3

Metabolites: Bempedoyl-CoA, Acetyl-CoA, Oxoloacetate, HMG-CoA, Malonyl-CoA, Free fatty acid, LDL-C, Trigylceride, Atherosclerosis, Glucose, Citrate, Inflammation, Diabetes, Insulin resistance, NAFLD, NASH, Alpha-KG, Succinyl-CoA, Sterol, Bempedoic acid

This is the pathway: Bempedoic acid therapy in atherosclerosis and metabolic syndrome
Organism: Gallus gallus. WikiPathways WP5500.
This pathway was inferred from Homo sapiens pathway WP5500.gpml (WP5500_r140917) with a 88.0% conversion rate.
Classified as: diabetes mellitus; atherosclerosis; non-alcoholic steatohepatitis; disease pathway; liver disease pathway; drug pathway; non-alcoholic fatty liver disease; hepatocyte

"Mechanisms of action of bempedoic acid. In the cytoplasm of hepatocytes, ACSVL1 converts bempedoic acid to bempedoyl-CoA that directly inhibits ACLY. This is a key enzyme responsible for generating acetyl-CoA and oxaloacetate from citric acid deriving from mitochondrial TCA cycle. Reduction of acetyl-CoA and oxaloacetate levels affects fatty acid and cholesterol synthesis as well as gluconeogenesis. In addition, bempedoic free acid activates the AMPK pathway, which downregulates key rate-limiting enzymes of lipid synthesis (ACC and HMGR) and glucose production (PEPCK and G6Pase). In the liver, the combination of ACLY inhibition and AMPK activation by bempedoic acid decreases cholesterol, FFA and glucose synthesis both by reducing precursor substrates and by downregulating key enzyme activities. Through this mechanism, bempedoic acid may improve dyslipidemia, hepatic steatosis, and diabetes. In skeletal muscle, bempedoic acid cannot be activated to bempedoyl-CoA because ACSVL1 is completely absent in this tissue. Thus, this drug does not promote myotoxicity associated with cholesterol synthesis inhibition, as statins can. In the immune cells and in other tissues, AMPK activation by bempedoic acid downregulates MAPK pro-inflammatory pathways leading to decreased cytokine, chemokine, and adhesion molecule synthesis. Through this mechanism, bempedoic acid decreases inflammation, hsCRP levels and may contribute to atherosclerosis and NASH prevention. Red T indicate inhibition; green arrow indicates activation; blue arrows indicate clinical targets. α-KG, α-ketoglutarate; ACLY, ATP-citrate lyase; ACSVL1, very long-chain acyl-CoA synthetase-1; AMPK, AMP-activated protein kinase; ACC, acetyl-CoA carboxylase; HMGCoA, 3-hydroxy-3-methylglutaryl coenzyme A; HMGR, 3-hydroxy-3-methylglutaryl-CoA reductase; G6Pase, glucose-6-phosphatase; PEPCK, phosphoenolpyruvate carboxykinase; TCA, tricarboxylic acid; FFA, free fatty acids; NAFLD, non-alcoholic fatty liver disease; NASH, non-alcoholic steatohepatitis; MAPK, mitogen-activated protein kinase; hsCRP, high-sensitivity C-reactive protein." Derived from Figure 1 in https://pmc.ncbi.nlm.nih.gov/articles/PMC9650075/, via PFOCR entryhttps://pfocr.wikipathways.org/figures/PMC9650075__fcvm-09-1028355-g001.html.

Linked pathways: TCA cycle
Diagram labels: MAPK; Hepatocyte; AMPK; G6Pase
Notes on components:
- Bempedoyl-CoA: Searching found no adequate identifier for "Bempedoyl-COA"
- ACACA: "ACC" originally
- ACACB: "ACC" originally
- SLC27A2: "ACSVL1" originally
- CRP: "hsCRP" originally
References:
- Biolo G et al. (2022) Mechanism of action and therapeutic use of bempedoic acid in atherosclerosis and metabolic syndrome. Front Cardiovasc Med. PMID 36386319